Pathway: Dioxin degradation - Pectobacterium polonicum
KEGG pathway ppoo00621
Organism: Pectobacterium polonicum (Prokaryotes > Bacteria > Enterobacteria > Pectobacterium)
Derived from the reference map by orthology, which does not show that the pathway is active here.
Only part of this genome's gene assignments is listed here.
Class: Metabolism > Xenobiotics biodegradation and metabolism

Reactions
2-Hydroxymuconate <=> gamma-Oxalocrotonate (R03966, EC 5.3.2.6). Catalysed by 4-oxalocrotonate tautomerase: pptA (LW347_10725).
